Nitrogen metabolism - Arachidicoccus terrestris
KEGG pathway atee00910
Organism: Arachidicoccus terrestris (Prokaryotes > Bacteria > Bacteroidota > Arachidicoccus)
Derived from the reference map by orthology, which does not show that the pathway is active here.
Class: Metabolism > Energy metabolism

Assimilatory nitrate reduction, nitrate => ammonia (module M00531, partly present)
Step 1: Nitrate => Nitrite. Nitrite + H2O + 2 Oxidized ferredoxin <=> Nitrate + 2 Reduced ferredoxin (R00791, EC 1.7.7.2). Catalysed by ferredoxin-nitrate reductase: K9M52_14895.
Step 2: Nitrite => Ammonia. Ammonia + 3 NAD+ + 2 H2O <=> Nitrite + 3 NADH + 3 H+ (R00787, EC 1.7.1.15). Catalysed by nitrite reductase (NADH) large subunit: nirB (K9M52_14885); nitrite reductase (NADH) small subunit: nirD (K9M52_14890).

Further reactions
  Ammonia => L-Glutamine. ATP + L-Glutamate + Ammonia <=> ADP + Orthophosphate + L-Glutamine (R00253, EC 6.3.1.2). Catalysed by glutamine synthetase: K9M52_09065.
  L-Glutamate <=> Ammonia. L-Glutamate + NAD+ + H2O <=> 2-Oxoglutarate + Ammonia + NADH + H+ (R00243, EC 1.4.1.3). Catalysed by glutamate dehydrogenase (NAD(P)+): K9M52_14975.
  L-Glutamate <=> Ammonia. L-Glutamate + NADP+ + H2O <=> 2-Oxoglutarate + Ammonia + NADPH + H+ (R00248, EC 1.4.1.13, 1.4.1.3, 1.4.1.4). Catalysed by glutamate dehydrogenase (NAD(P)+): K9M52_14975; glutamate dehydrogenase (NADP+): gdhA (K9M52_06895); glutamate synthase (NADPH) large chain: gltB (K9M52_15740); glutamate synthase (NADPH) small chain: K9M52_15735.
  L-Glutamine => L-Glutamate. 2 L-Glutamate + NADP+ <=> L-Glutamine + 2-Oxoglutarate + NADPH + H+ (R00114, EC 1.4.1.13). Catalysed by glutamate synthase (NADPH) large chain: gltB; glutamate synthase (NADPH) small chain: K9M52_15735.
  CO2 => HCO3-. HCO3- + H+ <=> CO2 + H2O (R10092, EC 4.2.1.1). Catalysed by carbonic anhydrase: K9M52_04620, K9M52_07145.

Other genes on the map
  K9M52_18560: MFS transporter [K02575]
